MapMan bin: Cell cycle organisation > cytokinesis > preprophase microtubule organization
Species: Capsicum annuum
Database: MapMan bin assignment (PLAZA 5.0)
Identifier: 13.4.1
Parent bin: Cell cycle organisation > cytokinesis
Child terms with annotated genes: Cell cycle organisation > cytokinesis > preprophase microtubule organization > microtubule-associated protein (MOR1) (1); Cell cycle organisation > cytokinesis > preprophase microtubule organization > TON1-TRM-PP2A (TTP) preprophase band formation complex (10); Cell cycle organisation > cytokinesis > preprophase microtubule organization > mitosis division plane protein (TAN1) (1); Cell cycle organisation > cytokinesis > preprophase microtubule organization > microtubule orientation regulator (CLASP) (2); Cell cycle organisation > cytokinesis > preprophase microtubule organization > microtubule orientation-stabilizing factor (SABRE) (2); Cell cycle organisation > cytokinesis > preprophase microtubule organization > microtubule-based motor protein (Kinesin-14) (2)

Cell cycle organisation > cytokinesis > preprophase microtubule organization > microtubule-associated protein (MOR1) (1):
- CAN.G1627.24

Cell cycle organisation > cytokinesis > preprophase microtubule organization > TON1-TRM-PP2A (TTP) preprophase band formation complex (10):
- CAN.G59.1
- CAN.G158.12
- CAN.G580.3
- CAN.G656.31
- CAN.G438.129
- CAN.G423.3
- CAN.G37.6
- CAN.G1361.6
- CAN.G186.31
- CAN.G27.63

Cell cycle organisation > cytokinesis > preprophase microtubule organization > mitosis division plane protein (TAN1) (1):
CAN.G1034.25

Cell cycle organisation > cytokinesis > preprophase microtubule organization > microtubule orientation regulator (CLASP) (2):
CAN.G941.45, CAN.G154.1

Cell cycle organisation > cytokinesis > preprophase microtubule organization > microtubule orientation-stabilizing factor (SABRE) (2):
- CAN.G1104.5
- CAN.G193.3

Cell cycle organisation > cytokinesis > preprophase microtubule organization > microtubule-based motor protein (Kinesin-14) (2):
- CAN.G262.20
- CAN.G337.155
